LOC107778042 targets (part 3 of 3)
Nicotiana tabacum, PlantRegMap

Genes with the motif in their promoter, continued:
LOC107827332, LOC107814268, LOC107798589, LOC107816640, LOC107760280, LOC107764428, LOC107818335, LOC107832219, LOC107785080, LOC107812335, LOC107815945, LOC107794528, LOC107783798, LOC107810737, LOC107831826, LOC107826145, LOC107795273, LOC107832249, LOC107831735, LOC107825986, LOC107790579, LOC107807550, LOC107827769, LOC107803291, LOC107811265,
LOC107776026, LOC107817820, LOC107810078, LOC107808264, orf119c, LOC107818544, LOC107784432, LOC107832268, LOC107768081, LOC107764996, LOC107792410, LOC107778435, LOC107776800, LOC107804027, LOC107776894, LOC107789134, LOC107830242, LOC107829954, LOC107817257, LOC107780775, LOC107773561, LOC107791392, LOC107772763, LOC107798808, LOC107823245,
LOC107769485, LOC107788047, LOC107828606, LOC107800447, LOC107773978, LOC107766932, LOC107792622, LOC107827386, LOC107827497, LOC107828277, LOC107822237, LOC107811537, LOC107799673, LOC107806955, LOC107827036, LOC107802223, LOC107759832, LOC107758909, LOC107829826, LOC107805770, LOC107816453, LOC107817587, LOC107769683, LOC107768347, LOC107762453,
LOC107760209, LOC107776404, LOC107813234, LOC107823026, LOC107759943, LOC107789858, LOC107806099, LOC107764879, LOC107793945, LOC107803153, LOC107823903, LOC107828931, LOC107783961, LOC107811222, LOC107763961, LOC107774020, LOC107832592, LOC107781460, LOC107829234, LOC107794568, LOC107775844, LOC107792480, LOC107775758, LOC107785140, LOC107829614,
LOC107800738, LOC107773101, LOC107801790, LOC107771264, LOC107761570, LOC107812363, LOC107802633, LOC107773623, LOC107761150, LOC107830643, LOC107777889, LOC107760669, LOC107805340, LOC107813452, LOC107831194, LOC107794604, LOC107821175, LOC107793081, LOC107792112, LOC107759629, LOC107765715, LOC107775125, LOC107766884, LOC107777528, LOC107826368,
LOC107825213, LOC107807373, LOC107761502, LOC107804711, LOC107804736, LOC107817793, LOC107801619, LOC107778040, LOC107820065, LOC107800040, LOC107775754, LOC107796852, LOC107814243, LOC107785749, LOC107781180, LOC107824939, LOC107818985, LOC107804975, LOC107806663, LOC107780457, LOC107795698, LOC107787730, LOC107803074, LOC107771834, LOC107777897,
LOC107762965, LOC107806996, LOC107817685, LOC107800239, LOC107774938, LOC107773619, LOC107779315, LOC107816284, LOC107829051, LOC107789257, LOC107782310, LOC107828234, LOC107784370, LOC107786826, LOC107811774, LOC107795997, LOC107827114, LOC107779384, LOC107810557, LOC107778887, LOC107771183, LOC107767309, LOC107775555, LOC107768266, LOC107831055,
LOC107784404, LOC107826614, LOC107776182, LOC107798607, LOC107768529, LOC107802024, LOC107820164, LOC107783332, LOC107813020, LOC107828417, LOC107789594, LOC107766962, LOC107769662, LOC107827203, LOC107778808, LOC107800870, LOC107768704, LOC107791713, LOC107780772, LOC107759424, LOC107794829, LOC107783104, LOC107769995, LOC107824139, LOC107780144,
LOC107784364, LOC107825255, LOC107820500, LOC107771637, LOC107785370, LOC107828884, trnS, LOC107811561, LOC107794483, LOC107820194, LOC107831141, LOC107800985, LOC107820232, LOC107819479, LOC107764909, LOC107801787, LOC107824511, LOC107766788, LOC107831513, LOC107821504, LOC107815331, LOC107816866, LOC107788890, LOC107799576, LOC107811435,
LOC107809495, LOC107769314, LOC107801775, LOC107800928, LOC107784486, LOC107783468, LOC107829220, LOC107818130, LOC107799213, LOC107776561, LOC107794847, LOC107805359, LOC107796714, LOC107829711, LOC107830058, LOC107788025, LOC107779172, LOC107795647, LOC107812416, LOC107822609, LOC107820836, LOC107772208, LOC107825090, LOC107827283, LOC107764271,
LOC107780783, LOC107794596, LOC107811164, LOC107790129, LOC107762617, LOC107803160, LOC107800372, LOC107811359, LOC107810392, LOC107816619, LOC107779171, LOC107788335, LOC107769805, LOC107823823, LOC107805487, LOC107813855, LOC107806249, LOC107793572, LOC107798330, LOC107826385, LOC107796061, LOC107820619, LOC107803695, LOC107822811, LOC107785066,
LOC107815255, LOC107762954, LOC107765008, LOC107797290, LOC107778470, LOC107761397, LOC107776256, LOC107774716, LOC107830678, LOC107791010, LOC107760078, LOC107787288, LOC107817454, LOC107828916, LOC107776627, LOC107830834, LOC107763564, LOC107818143, LOC107818006, LOC107769958, LOC107769795, LOC107804979, LOC107807175, LOC107820769, LOC107762670,
LOC107798173, LOC107787679, LOC107791552, LOC107794220, LOC107760025, LOC107831856, LOC107819719, LOC107773066, LOC107808841, LOC107767742, LOC107777362, LOC107777809, LOC107829549, LOC107814644, LOC107826259, LOC107832403, LOC107770794, LOC107824927, LOC107784393, LOC107802819, LOC107804177, LOC107795521, LOC107760093, LOC107773823, LOC107793345,
LOC107766138, LOC107791351, LOC107797461, LOC107826609, LOC107807052, LOC107798052, LOC107793733, LOC107829383, LOC107823514, LOC107802077, LOC107817352, LOC107815722, LOC107765456, LOC107794769, LOC107790694, LOC107788440, LOC107825411, LOC107811916, LOC107785797, LOC107821942, LOC107802238, NitaCr111, LOC107795907, LOC107781025, LOC107823674,
LOC107803544, LOC107806371, LOC107802026, LOC107825454, LOC107809476, LOC107812982, LOC107760824, LOC107763141, LOC107778247, LOC107828133, LOC107824010, LOC107766235, LOC107784260, LOC107819073, LOC107819895, LOC107760639, LOC107782269, LOC107826897, LOC107781345, LOC107764650, LOC107784331, LOC107765928, LOC107795407, LOC107806113, LOC107787095,
LOC107769973, LOC107762079, LOC107774087, LOC107815410, LOC107792758, LOC107804109, LOC107772242, LOC107799995, LOC107785595, LOC107817287, LOC107812667, LOC107762799, LOC107809404, LOC107824916, TRNAE-UUC, LOC107768547, LOC107760479, LOC107788757, LOC107790347, LOC107781613, LOC107817689, LOC107792151, LOC107761208, LOC107786989, LOC107790070,
LOC107765319, LOC107780082, LOC107831092, LOC107782021, orf239, LOC107793306, LOC107828643, LOC107831927, LOC107808580, LOC107791405, LOC107824867, LOC107822435, LOC107767064, LOC107830540, LOC107808418, LOC107773982, LOC107792976, LOC107815311, LOC107759121, LOC107818113, LOC107827695, LOC107776288, LOC107785069, LOC107795929, LOC107763424,
LOC107806591, LOC107761925, LOC107812900, LOC107815692, LOC107822076, LOC107826319, LOC107791997, LOC107786044, LOC107795752, LOC107832742, LOC107769432, LOC107794842, LOC107797466, LOC107806357, LOC107774729, LOC107765681, LOC107770261, LOC107792814, LOC107776936, LOC107786035, LOC107776051, LOC107795981, LOC107810194, LOC107806026, LOC107809111,
LOC107787556, LOC107819401, LOC107832450, LOC107800793, LOC107798975, LOC107807731, LOC107786607, LOC107792938, LOC107815447, LOC107823667, LOC107827833, LOC107812522, LOC107829585, LOC107776036, LOC107819375, LOC107801471, LOC107795701, LOC107826493, LOC107809677, LOC107759160, LOC107765236, LOC107813300, LOC107761460, LOC107798884, LOC107760332,
LOC107802157, LOC107791748, LOC107765814, LOC107772560, LOC107806001, LOC107824613, LOC107826318, LOC107799828, LOC107805103, LOC107769596, LOC107795411, LOC107812401, LOC107794200, LOC107815733, LOC107823371, LOC107766596, LOC107828351, LOC107826016, LOC107764201, LOC107792387, LOC107792090, LOC107814121, LOC107832121, LOC107792175, LOC107774743,
LOC107798871, LOC107767083, LOC107786328, LOC107783542, LOC107794327, LOC107791485, LOC107792592, LOC107801881, LOC107820401, LOC107769181, LOC107775035, LOC107803972, LOC107792203, LOC107812472, LOC107818842, LOC107794618, LOC107803034, LOC107761496, LOC107801538, LOC107828223, LOC107810848, LOC107817885, LOC107819112, LOC107798778, LOC107830606,
LOC107762022, LOC107791768, LOC107807815, LOC107761774, LOC107820871, LOC107803236, LOC107760869, LOC107798404, LOC107792897, LOC107803402, LOC107785134, LOC107776440, LOC107792754, LOC107795081, LOC107760405, LOC107813063, LOC107819449, LOC107763325, LOC107795579, LOC107814923, LOC107796621, LOC107812084, LOC107799593, LOC107815528, LOC107801235,
LOC107795595, LOC107820592, LOC107769401, LOC107804943, LOC107806572, LOC107770746, LOC107759063, LOC107767111, LOC107831296, LOC107796237, LOC107786356, LOC107759328, LOC107767197, LOC107784593, LOC107788033, LOC107772102, LOC107791298, LOC107794638, LOC107782446, LOC107822587, LOC107774375, LOC107763535, LOC107810144, LOC107828635, LOC107828703,
LOC107774569, LOC107826271, LOC107786024, LOC107820976, LOC107803525, TRNAY-GUA, LOC107779460, LOC107786360, LOC107822260, LOC107804602, LOC107779047, LOC107766193, LOC107821534, LOC107821372, LOC107792009, LOC107794965, LOC107789158, LOC107763053, LOC107763766, LOC107800053, LOC107760047, LOC107809241, LOC107767853, LOC107759783, LOC107763841,
LOC107794316, LOC107787718, LOC107811387, LOC107800633, LOC107826072, LOC107786381, LOC107786700, LOC107794265, LOC107774346, TRNAV-AAC, LOC107782141, LOC107829512, LOC107782508, LOC107772903, LOC107781573, LOC107814694, LOC107807315, LOC107806054, LOC107825624, LOC107816362, LOC107791312, LOC107786028, LOC107830425, LOC107769486, LOC107761628,
LOC107807238, LOC107782641, LOC107819965, LOC107804654, LOC107801057, LOC107777434, LOC107811424, LOC107806792, LOC107801353, LOC107796029, LOC107801064, LOC107804766, LOC107816611, LOC107830694, LOC107815685, LOC107794268, LOC107810796, LOC107786003, LOC107806263, LOC107772165, LOC107774113, LOC107828225, LOC107793947, LOC107792323, LOC107827450,
LOC107785592, LOC107777781, LOC107785990, LOC107804084, LOC107832670, LOC107818503, LOC107778055, LOC107759966, LOC107779084, LOC107832614, LOC107809709, LOC107781099, LOC107782870, LOC107770755, LOC107777924, LOC107792118, LOC107822028, LOC107830020, LOC107809988, LOC107831521, LOC107819145, LOC107784788, LOC107815609, LOC107828766, LOC107821863,
LOC107811084, LOC107818303, LOC107765955, LOC107801759, LOC107827679, LOC107775664, LOC107782285, LOC107809761, LOC107792246, LOC107796780, LOC107790271, LOC107798117, LOC107796374, LOC107772209, LOC107820147, LOC107788855, LOC107811559, LOC107782225, LOC107829043, LOC107802214, LOC107760233, LOC107775142, LOC107792833, LOC107801293, LOC107771974,
LOC107828765, LOC107775554, LOC107802649, LOC107772399, LOC107802445, LOC107765971, LOC107770623, LOC107796875, LOC107827711, LOC107818049, LOC107798677, LOC107778116, LOC107825892, LOC107827286, LOC107785615, LOC107798731, LOC107809631, LOC107816814, LOC107826167, LOC107806754, LOC107803251, LOC107788881, LOC107774047, LOC107793643, LOC107775589,
LOC107811682, LOC107802865, LOC107772508, LOC107798500, LOC107769793, LOC107776840, LOC107809849, LOC107816970, LOC107762722, LOC107824526, LOC107766358, LOC107781627, LOC107812208, LOC107779895, LOC107775686, LOC107822746, LOC107828466, LOC107772442, LOC107824547, LOC107775924, LOC107768861, LOC107828259, orf162, LOC107767504, LOC107786132,
LOC107832488, LOC107768977, LOC107800452, LOC107825376, LOC107778964, LOC107760953, LOC107805744, LOC107810352, LOC107808743, LOC107831026, LOC107825052, LOC107796408, LOC107782407, LOC107789363, LOC107817876, LOC107801191, LOC107783217, LOC107772268, LOC107808825, LOC107773194, LOC107826057, LOC107805602, LOC107815381, LOC107766477, LOC107804281,
LOC107767046, orf103e, LOC107808177, LOC107811898, LOC107807024, LOC107774834, LOC107792193, LOC107803605, LOC107804613, LOC107781276, LOC107770125, LOC107779569, LOC107764588, LOC107800674, LOC107808175, LOC107802937, LOC107779301, LOC107808040, LOC107787581, LOC107772473, LOC107775720, LOC107769917, LOC107763473, LOC107784498, LOC107767118,
LOC107800988, LOC107808289, LOC107812317, LOC107791602, LOC107804455, LOC107771733, LOC107810370, LOC107817057, LOC107802786, LOC107765065, LOC107791337, LOC107799047, LOC107777145, LOC107778393, LOC107792765, LOC107765074, LOC107811199, LOC107759522, LOC107792731, LOC107824257, LOC107805516, LOC107793411, LOC107762648, LOC107766524, LOC107806974,
LOC107797028, LOC107788498, LOC107798480, LOC107772984, LOC107784011, LOC107803756, LOC107793768, LOC107796193, LOC107791133, LOC107831855, LOC107780393, LOC107805266, LOC107797848, LOC107821555, LOC107816788, LOC107771390, LOC107776175, LOC107815543, LOC107788089, LOC107787267, LOC107792755, LOC107805285, LOC107821444, LOC107768106, LOC107765830,
LOC107774251, LOC107811624, LOC107762014, LOC107783120, LOC107763213, LOC107782786, LOC107810901, LOC107789091, LOC107824922, LOC107829909, LOC107803284, LOC107814415, LOC107797190, LOC107810019, LOC107805253, LOC107784188, LOC107826567, LOC107821355, LOC107815093, LOC107824319, LOC107788897, LOC107766504, LOC107800224, LOC107823714, LOC107780939,
LOC107796573, LOC107813927, LOC107801615, LOC107827300, LOC107763849, LOC107811165, LOC107832600, LOC107795364, LOC107832461, LOC107768495, LOC107810608, LOC107817168, LOC107768506, LOC107820205, LOC107790509, LOC107769922, LOC107783166, LOC107760652, LOC107783844, LOC107778328, LOC107831071, LOC107784073, LOC107830175, LOC107799244, LOC107771210,
LOC107812206, LOC107813240, LOC107784225, LOC107782766, LOC107795450, LOC107797351, LOC107817049, LOC107785219, LOC107822294, LOC107792493, LOC107796109, LOC107817096, LOC107823906, LOC107827121, LOC107829270, LOC107818551, LOC107787682, LOC107806478, LOC107759606, LOC107776911, LOC107802225, LOC107798611, LOC107761336, LOC107786153, LOC107778071,
LOC107828795, LOC107773132, LOC107794300, LOC107778697, LOC107784553, LOC107817458, LOC107761665, LOC107820914, LOC107760464, LOC107766555, LOC107797551, LOC107777436, LOC107826283, LOC107827099, LOC107789333, LOC107775988, LOC107821869, LOC107816842, LOC107774578, LOC107760977, LOC107816222, LOC107765545, LOC107759205, LOC107818442, LOC107778995,
LOC107785657, LOC107791180, LOC107785199, LOC107765593, LOC107764091, LOC107811531, LOC107814480, LOC107831988, LOC107809419, LOC107828953, LOC107817437, LOC107826840, LOC107774750, TRNAL-CAG, LOC107786986, LOC107776849, LOC107760368, LOC107832469, LOC107817596, LOC107823626, LOC107774398, LOC107800720, LOC107765355, LOC107826069, LOC107832553,
trnE(uuc), LOC107824236, LOC107759338, LOC107796611, LOC107814193, LOC107791183, LOC107824817, LOC107790283, LOC107791952, LOC107779176, LOC107814551, LOC107765009, LOC107808380, LOC107798420, LOC107830316, LOC107815840, LOC107781830, LOC107763011, LOC107806393, LOC107825258, LOC107760648, LOC107789252, LOC107799056, LOC107786336, LOC107763964,
LOC107822772, LOC107781787, LOC107763678, LOC107822295, LOC107802198, LOC107761978, LOC107797404, LOC107778142, LOC107811369, LOC107821190, LOC107799417, LOC107797034, LOC107808813, LOC107819158, LOC107789182, LOC107783309, LOC107768808, LOC107773037, LOC107782992, LOC107824225, LOC107805298, LOC107814639, LOC107795556, LOC107812431, LOC107828845,
LOC107813958, LOC107806668, LOC107814014, LOC107804034, LOC107759666, LOC107831088, LOC107801381, LOC107804220, LOC107790075, LOC107808550, LOC107821000, LOC107772530, LOC107781047, LOC107775380, LOC107794307, LOC107796550, LOC107760708, LOC107762657, LOC107812365, LOC107803812, LOC107777896, LOC107825850, LOC107793513, LOC107762070, LOC107778868,
LOC107764344, LOC107776295, LOC107815668, LOC107769574, LOC107830704, LOC107761640, LOC107763232, LOC107798468, LOC107784607, LOC107830552, LOC107804319, LOC107819897, LOC107777371, LOC107762740, LOC107816316, LOC107800536, LOC107800121, LOC107778111, trnI, LOC107776901, LOC107794735, LOC107805796, LOC107817156, LOC107793273, LOC107794536,
LOC107822207, LOC107830988, LOC107792350, LOC107782092, LOC107760183, LOC107781665, LOC107816260, LOC107761573, LOC107765362, LOC107775578, LOC107817695, LOC107813151, LOC107831953, LOC107794155, TRNAG-GCC, LOC107830705, LOC107768203, LOC107814307, LOC107804898, LOC107800623, LOC107803874, LOC107782124, LOC107808683, LOC107820471, LOC107799459,
LOC107781438, LOC107821450, LOC107782802, LOC107799933, LOC107829554, LOC107762681, LOC107829522, LOC107805732, LOC107780568, LOC107771453, LOC107793596, LOC107794642, LOC107805252, LOC107776122, LOC107774812, LOC107802813, LOC107795676, LOC107782020, LOC107785182, LOC107779850, LOC107803169, LOC107782961, LOC107793146, LOC107814715, LOC107783949,
LOC107778061, LOC107805287, LOC107780690, TRNAR-CCU, LOC107825017, LOC107781348, LOC107767090, LOC107808005, LOC107765972, LOC107801565, LOC107796694, LOC107807807, LOC107812216, LOC107813970, LOC107817065, LOC107807071, LOC107762497, LOC107813630, LOC107781139, LOC107767082, LOC107792455, LOC107805072, LOC107812518, LOC107799006, LOC107776217,
LOC107775951, LOC107807211, LOC107785698, LOC107829911, LOC107768575, LOC107824112, LOC107821494, LOC107817240, LOC107780445, LOC107788859, LOC107801735, LOC107777939, LOC107808240, LOC107771916, LOC107760597, LOC107763312, LOC107792282, LOC107762966, LOC107782560, LOC107781650, LOC107819132, LOC107806681, LOC107791586, LOC107804332, orf171,
LOC107831951, LOC107770745, LOC107764125, LOC107801780, LOC107760741, LOC107828303, LOC107769690, LOC107806781, LOC107778918, LOC107759592, LOC107767099, LOC107784975, LOC107823869, LOC107781201, LOC107824810, LOC107806901, LOC107827381, LOC107831716, LOC107819077, LOC107786115, LOC107796232, LOC107804956, LOC107787220, LOC107776986, LOC107782505,
LOC107760642, LOC107822001, LOC107829287, LOC107819571, LOC107771785, LOC107798723, LOC107777154, LOC107804547, LOC107821336, LOC107792388, LOC107811525, LOC107805678, LOC107788713, LOC107766448, LOC107780930, LOC107792968, LOC107801195, LOC107772782, LOC107787351, LOC107831399, LOC107777035, LOC107763791, LOC107825712, LOC107818623, LOC107806160,
LOC107780750, LOC107823077, LOC107826771, LOC107814293, LOC107792277, LOC107770402, LOC107765443, LOC107791510, LOC107760112, LOC107797005, LOC107832607, LOC107814963, LOC107780978, LOC107831730, LOC107805594, LOC107832508, LOC107791020, LOC107780509, LOC107813141, LOC107785566, LOC107805993, LOC107791493, LOC107779219, LOC107824880, LOC107789583,
LOC107759175, LOC107767939, LOC107825231, LOC107770002, LOC107802859, LOC107771396, LOC107795305, LOC107802586, LOC107796070, LOC107766893, LOC107829676, LOC107790265, LOC107769169, LOC107799773, LOC107793385, LOC107786493, LOC107802770, LOC107771435, LOC107771066, LOC107804576, LOC107798376, LOC107806072, LOC107806367, LOC107787840, orf111b,
LOC107822313, LOC107801858, LOC107760867, LOC107764797, LOC107832143, LOC107796708, LOC107779104, LOC107758984, LOC107803407, LOC107790851, LOC107795685, LOC107794484, LOC107826853, LOC107791403, LOC107811131, LOC107778318, LOC107778476, LOC107828915, LOC107831930, LOC107792490, LOC107779899, LOC107811427, LOC107769106, LOC107788254, LOC107816751,
LOC107817399, LOC107827823, LOC107769884, LOC107787533, LOC107828037, LOC107828155, LOC107809166, LOC107801163, LOC107777253, LOC107783776, LOC107814789, LOC107810339, LOC107775896, LOC107759971, LOC107779535, LOC107822085, LOC107774676, LOC107816442, LOC107804021, LOC107775153, LOC107767393, LOC107820049, LOC107764146, LOC107804334, LOC107759593,
orf151, LOC107821341, LOC107791248, LOC107813389, LOC107796436, LOC107759337, LOC107815787, LOC107795557, LOC107820681, LOC107797390, LOC107821590, LOC107772641, LOC107768531, LOC107770860, LOC107764647, LOC107785217, LOC107805311, LOC107797229, LOC107800549, LOC107762475, LOC107803269, LOC107826875, LOC107761707, LOC107778959, LOC107763474,
LOC107824768, LOC107818536, LOC107808800, LOC107789174, LOC107821359, LOC107785914, LOC107774567, LOC107797350, LOC107823123, TRNAR-UCG, LOC107768348, LOC107828193, LOC107774125, LOC107810281, LOC107819791, LOC107816160, orf152, LOC107778456, LOC107811206, LOC107775813, LOC107795020, LOC107759441, LOC107789889, LOC107811086, LOC107805768,
LOC107781151, LOC107774108, LOC107761010, LOC107773547, LOC107818832, LOC107824321, LOC107804717, LOC107764090, LOC107798447, LOC107809266, LOC107816550, LOC107764768, LOC107820181, LOC107785635, LOC107789697, LOC107805765, LOC107821788, LOC107798235, LOC107767028, LOC107812632, LOC107778836, LOC107807895, LOC107803877, LOC107800909, LOC107764096,
LOC107807829, LOC107808789, LOC107790869, LOC107781493, LOC107829817, LOC107797695, LOC107786073, LOC107777875, LOC107811119, LOC107814791, LOC107775789, LOC107802695, LOC107817704, LOC107759840, LOC107812554, LOC107815797, LOC107781829, LOC107805446, LOC107784506, LOC107798733, LOC107810763, LOC107812382, LOC107786492, LOC107770621, LOC107827210,
LOC107822540, LOC107802397, LOC107827515, LOC107824718, LOC107815825, LOC107774849, LOC107819016, LOC107781582, LOC107790387, LOC107793396, LOC107783660, LOC107784361, LOC107832534, LOC107776110, LOC107791104, LOC107806647, LOC107799226, LOC107826463, LOC107812369, LOC107832755, LOC107771121, LOC107804216, LOC107775948, LOC107825177, LOC107821005,
LOC107802452, LOC107815704, LOC107810092, LOC107762574, LOC107804148, LOC107782681, LOC107827504, LOC107797866, LOC107825404
